microRNA family: miR-124 (seed UAAGGCA)
Species: Xenopus tropicalis
Database: TargetScanHuman 8.0
Description: Members: xtr-miR-124 UUAAGGCACGCGGUGAAUGCCA
Method: default predictions from seed matches in 3' UTRs; a lower score predicts stronger repression; sites lie in this species' sequence aligned to the human 3' UTR, and genes are matched by the human symbol

Cumulative weighted context++ score -0.4 or lower (32):
- cbln4 (cerebellin 4 precursor)
- cnn3 (calponin 3, acidic)
- dlgap2 (discs, large homolog-associated protein 2)
- dnajc1 (DnaJ heat shock protein family (Hsp40) member C1)
- elovl5 (ELOVL fatty acid elongase 5)
- epha3 (EPH receptor A3)
- ezh2 (enhancer of zeste 2 polycomb repressive complex 2 subunit)
- fnbp1l (formin binding protein 1 like)
- hbp1 (HMG-box transcription factor 1)
- kcnj6 (potassium inwardly rectifying channel subfamily J member 6)
- kcnk10 (potassium channel, two pore domain subfamily K, member 10)
- klf4 (KLF transcription factor 4)
- lrrc7 (leucine rich repeat containing 7)
- lysmd3 (LysM, putative peptidoglycan-binding, domain containing 3)
- nfatc1 (nuclear factor of activated T cells 1)
- nfib (nuclear factor I B)
- nr3c1 (nuclear receptor subfamily 3 group C member 1)
- ptpn12 (protein tyrosine phosphatase non-receptor type 12)
- ralgps2 (Ral GEF with PH domain and SH3 binding motif 2)
- rbms1 (RNA binding motif, single stranded interacting protein 1)
- rcor1 (REST corepressor 1)
- rps6kb1 (ribosomal protein S6 kinase B1)
- six4 (SIX homeobox 4)
- slc39a9 (solute carrier family 39 member 9)
- tbc1d14 (TBC1 domain family member 14)
- tead1 (TEA domain family member 1 (SV40 transcriptional enhancer factor))
- vat1l (vesicle amine transport 1-like)
- xkr6 (X-linked Kx blood group related 6)
- xpo4 (exportin 4)
- zbtb18 (zinc finger and BTB domain containing 18)
- zfp36l2 (ZFP36 ring finger protein-like 2)
- znf503 (zinc finger protein 503)

Score from -0.4 to -0.2 (82):
- nab1 (NGFI-A binding protein 1)
- snx18 (sorting nexin 18)
- cul5 (cullin 5)
- cdc14a (cell division cycle 14A)
- hipk1 (homeodomain interacting protein kinase 1)
- sgcd (sarcoglycan delta)
- ubl3 (ubiquitin like 3)
- cpne8 (copine VIII)
- ebf3 (EBF transcription factor 3)
- eya4 (EYA transcriptional coactivator and phosphatase 4)
- mmp16 (matrix metallopeptidase 16)
- tox (thymocyte selection associated high mobility group box)
- zbed4 (zinc finger, BED-type containing 4)
- rfx3 (regulatory factor X3)
- slc30a4 (solute carrier family 30 (zinc transporter), member 4)
- eya2 (EYA transcriptional coactivator and phosphatase 2)
- ulk2 (unc-51 like autophagy activating kinase 2)
- rock2 (Rho-associated, coiled-coil containing protein kinase 2)
- csde1 (cold shock domain containing E1)
- qki (QKI, KH domain containing, RNA binding)
- fam222b (family with sequence similarity 222 member B)
- nol4 (nucleolar protein 4)
- ryr3 (ryanodine receptor 3)
- ugcg (UDP-glucose ceramide glucosyltransferase)
- prrc1 (proline-rich coiled-coil 1)
- rbms3 (RNA binding motif single stranded interacting protein 3)
- flot2 (flotillin 2)
- mecom (MDS1 and EVI1 complex locus)
- pcdh1 (protocadherin 1)
- jag1 (jagged 1)
- bach2 (BTB domain and CNC homolog 2)
- frmd4a (FERM domain containing 4A)
- xylt1 (xylosyltransferase I)
- med26 (mediator complex subunit 26)
- cacna2d1 (calcium channel, voltage-dependent, alpha 2/delta subunit 1)
- cadm2 (cell adhesion molecule 2)
- ell2 (elongation factor, RNA polymerase II 2)
- mid1 (midline 1)
- prkg1 (protein kinase cGMP-dependent 1)
- nfia (nuclear factor I/A)
- rreb1 (ras responsive element binding protein 1)
- mitf (melanocyte inducing transcription factor)
- pde8a (phosphodiesterase 8A)
- mfsd14b (major facilitator superfamily domain containing 14B)
- pnn (pinin, desmosome associated protein)
- ptbp2 (polypyrimidine tract binding protein 2)
- qrich1 (glutamine-rich 1)
- cntn1 (contactin 1)
- pdgfa (platelet derived growth factor subunit A)
- nr3c2 (nuclear receptor subfamily 3 group C member 2)
- larp1 (La ribonucleoprotein domain family member 1)
- lhx2 (LIM homeobox 2)
- gli3 (GLI family zinc finger 3)
- rimbp2 (RIMS binding protein 2)
- pappa (pappalysin 1)
- rapgef2 (Rap guanine nucleotide exchange factor 2)
- macf1 (microtubule actin crosslinking factor 1)
- ppp4r1 (protein phosphatase 4 regulatory subunit 1)
- bsn (bassoon presynaptic cytomatrix protein)
- cadps (Ca2+ dependent secretion activator)
- egr1 (early growth response 1)
- nefm (neurofilament medium chain)
- egr2 (early growth response 2)
- stag2 (STAG2 cohesin complex component)
- pgrmc2 (progesterone receptor membrane component 2)
- kank1 (KN motif and ankyrin repeat domains 1)
- hipk3 (homeodomain interacting protein kinase 3)
- ddx6 (DEAD-box helicase 6)
- arfip1 (ARF interacting protein 1)
- ebf1 (EBF family member 1)
- klf6 (KLF transcription factor 6)
- etf1 (eukaryotic translation termination factor 1)
- map1b (microtubule associated protein 1B)
- bahd1 (bromo adjacent homology domain containing 1)
- mylip (myosin regulatory light chain interacting protein)
- sp3 (Sp3 transcription factor)
- kcnj2 (potassium inwardly rectifying channel subfamily J member 2)
- bcl2l11 (BCL2 like 11)
- kcnk2 (potassium channel, two pore domain subfamily K, member 2)
- rap2c (RAP2C, member of RAS oncogene family)
- otud4 (OTU deubiquitinase 4)
- neurod1 (neuronal differentiation 1)

Score weaker than -0.2, or not scored (89):
grin2a, dtna, arpp19, slc10a7, cnot2, camk4, chic1, col12a1, tjp1, fbxo30, tll1, map4k4, pias1, vsnl1, zdhhc17, lhx9, mllt3, phf12, echdc1, rab14, pdcd10, jakmip3, pik3ca, jazf1, crebrf,
pde7b, usp14, abhd17c, sema6d, gnai1, DMD, adamts3, dyrk2, eea1, ankrd50, ncoa2, ptbp3, magt1, ptprd, git2, cbln2, cdh11, baz2b, mboat2, hoxa13, trim71, tia1, gria2, mark1, larp4b,
mtdh, zeb1, gpr85, znf507, lrrc1, akap6, psen1, bmpr1a, tial1, nav3, myo10, rbm24, cdyl2, znf608, cacnb2, mppe1, jph1, ptgr3, vgll4, pde4d, rock1, limch1, rap1b, elapor2, zbtb20,
natd1, zbtb7c, dyrk1a, fzd8, epb41l3, snx6, dmxl1, nrp1, dnmt3a, actg1, sema6a, pde7a, rybp, slitrk3
